Protein lipoylation via endogenous pathway in Pseudoalteromonas phenolica

Class: Protein modification. Proteins placed by automatic annotation (unreviewed entries).

Sub-pathway: protein N(6)-(lipoyl)lysine from octanoyl-[acyl-carrier-protein]
Step 1 of 2: lipoyl(octanoyl) transferase (EC 2.3.1.181). Genes: lipB (PP2015_2667, A0A0S2K5D9)
  octanoyl-[ACP] + L-lysyl-[protein] = N(6)-octanoyl-L-lysyl-[protein] + holo-[ACP] + H(+) [RHEA:17665]
Step 2 of 2: lipoyl synthase (EC 2.8.1.8). Genes: lipA (PP2015_2668, A0A0S2K523)
  [[Fe-S] cluster scaffold protein carrying a second [4Fe-4S](2+) cluster] + N(6)-octanoyl-L-lysyl-[protein] + 2 oxidized [2Fe-2S]-[ferredoxin] + 2 S-adenosyl-L-methionine + 4 H(+) = [[Fe-S] cluster scaffold protein] + N(6)-[(R)-dihydrolipoyl]-L-lysyl-[protein] + 4 Fe(3+) + 2 hydrogen sulfide + 2 5'-deoxyadenosine + 2 L-methionine + 2 reduced [2Fe-2S]-[ferredoxin] [RHEA:16585]
